Regulon: 676731142 targets
Species: Sisymbrium irio
Database: PlantRegMap
Method: promoter scan with the factor's binding motif, no further support

Genes with the motif in their promoter (1038):
676770044, 676740940, 676708562, 676726726, 676776360, 676761994, 676719214, 676731766, 676723320, 676699082, 676779108, 676715764, 676705852, 676756160, 676775402, 676770898, 676756620, 676718966, 676715602, 676700480, 676780948, 676761350, 676734244, 676721254, 676791480,
676744444, 676792138, 676725060, 676747834, 676788402, 676786600, 676707526, 676791914, 676778702, 676715626, 676727372, 676745400, 676758554, 676784912, 676747012, 676719404, 676711186, 676718016, 676702232, 676713670, 676704172, 676792778, 676713620, 676742938, 676788810,
676744552, 676697736, 676768420, 676775410, 676733788, 676771546, 676752448, 676708394, 676716030, 676770194, 676719030, 676735074, 676733522, 676729168, 676717140, 676733060, 676750794, 676766664, 676699332, 676776780, 676767264, 676759502, 676720036, 676760924, 676788176,
676719110, 676734562, 676698424, 676784204, 676745460, 676712790, 676728180, 676762864, 676762248, 676722870, 676724924, 676793838, 676747440, 676777926, 676720848, 676713004, 676712984, 676775326, 676734434, 676706832, 676701814, 676706432, 676723206, 676775794, 676769996,
676767560, 676750792, 676787982, 676788656, 676750880, 676730968, 676788718, 676706378, 676769794, 676794206, 676772320, 676705602, 676705368, 676763520, 676790580, 676711260, 676703376, 676723184, 676780596, 676762714, 676753170, 676710730, 676778698, 676748474, 676724304,
676707678, 676751204, 676764696, 676753696, 676717584, 676761974, 676766822, 676710348, 676703008, 676739512, 676707752, 676735812, 676768130, 676741842, 676699302, 676699458, 676761042, 676743322, 676771582, 676731952, 676754914, 676716438, 676770254, 676789866, 676698808,
676711842, 676736454, 676738166, 676711166, 676785898, 676703530, 676759506, 676755818, 676758376, 676716430, 676722366, 676761780, 676790906, 676732414, 676783800, 676709114, 676771256, 676702206, 676780558, 676792782, 676756626, 676706536, 676763968, 676779618, 676730226,
676731936, 676745054, 676774764, 676722122, 676788582, 676725424, 676794268, 676702800, 676777550, 676791166, 676699794, 676701452, 676747634, 676701552, 676733862, 676788516, 676752526, 676792736, 676781160, 676790156, 676734014, 676746512, 676698268, 676739830, 676750154,
676711062, 676779762, 676707504, 676711906, 676783316, 676704912, 676715704, 676707306, 676715254, 676774986, 676783192, 676719134, 676743456, 676794952, 676764710, 676706570, 676710928, 676700430, 676759180, 676787264, 676780014, 676705546, 676707094, 676740134, 676780152,
676763502, 676769808, 676722866, 676738418, 676712220, 676792078, 676737902, 676766088, 676794698, 676793342, 676757058, 676742690, 676779854, 676707794, 676729190, 676785448, 676792164, 676746656, 676743924, 676736846, 676779238, 676759956, 676762776, 676748724, 676757078,
676715838, 676716232, 676753262, 676761904, 676732466, 676702100, 676770444, 676751690, 676757788, 676700870, 676713830, 676722568, 676708728, 676720216, 676722664, 676735574, 676726040, 676743886, 676767408, 676765338, 676774236, 676783190, 676777612, 676785490, 676735470,
676725970, 676703170, 676707424, 676703996, 676722306, 676704110, 676758622, 676781082, 676785398, 676744550, 676716130, 676757650, 676729764, 676785002, 676794094, 676758734, 676763456, 676747020, 676769786, 676787624, 676711686, 676741114, 676769894, 676733888, 676761070,
676707378, 676750742, 676704582, 676728680, 676729216, 676703680, 676716358, 676713746, 676742926, 676775384, 676720960, 676775798, 676746138, 676793918, 676780914, 676793160, 676699566, 676702538, 676725214, 676773932, 676756108, 676709206, 676703960, 676750528, 676793362,
676736470, 676748098, 676760098, 676770154, 676711760, 676707494, 676779136, 676733952, 676787640, 676715250, 676747804, 676767994, 676699774, 676713196, 676711588, 676697624, 676738420, 676732298, 676736256, 676718508, 676742556, 676707430, 676736410, 676729538, 676775092,
676718008, 676773198, 676723568, 676700884, 676793614, 676779672, 676769966, 676780494, 676790174, 676789632, 676744114, 676758372, 676736040, 676793456, 676727930, 676707624, 676740602, 676743752, 676753638, 676751564, 676777348, 676780500, 676713380, 676718360, 676750782,
676739814, 676783840, 676786550, 676772640, 676784964, 676777334, 676698380, 676707190, 676699346, 676742976, 676735432, 676739502, 676714074, 676741056, 676793594, 676750830, 676739428, 676702058, 676759876, 676745348, 676720972, 676747010, 676743470, 676745786, 676718828,
676718610, 676703412, 676745366, 676757790, 676778122, 676773866, 676785496, 676706008, 676715364, 676749104, 676714450, 676763538, 676769592, 676755022, 676761352, 676738934, 676709452, 676771254, 676709320, 676766738, 676712814, 676768602, 676773074, 676768502, 676768560,
676737476, 676768966, 676696718, 676702074, 676746880, 676793626, 676757814, 676773134, 676751826, 676727124, 676724738, 676769490, 676760418, 676752176, 676716328, 676707248, 676707270, 676706094, 676762780, 676790084, 676757210, 676700642, 676792366, 676710888, 676782640,
676737888, 676698148, 676777030, 676784106, 676746526, 676716592, 676764208, 676783510, 676777598, 676751040, 676733546, 676726158, 676738120, 676708392, 676717068, 676774352, 676745396, 676742776, 676791572, 676723010, 676740434, 676763786, 676740182, 676788030, 676790714,
676739160, 676750942, 676791740, 676715640, 676778868, 676775542, 676790316, 676702984, 676711862, 676729720, 676731630, 676705438, 676713144, 676785908, 676761562, 676705352, 676745680, 676788478, 676739272, 676764212, 676741170, 676748694, 676777100, 676722684, 676740274,
676764576, 676787280, 676786748, 676764560, 676792094, 676780624, 676759316, 676727068, 676715650, 676777954, 676733488, 676773788, 676713618, 676728046, 676760214, 676757544, 676699642, 676740570, 676701842, 676761988, 676742600, 676793048, 676785008, 676792060, 676713750,
676707426, 676751174, 676704506, 676753084, 676771752, 676715628, 676760816, 676739998, 676745704, 676717276, 676778152, 676711088, 676696222, 676769958, 676766172, 676737566, 676714260, 676732490, 676704334, 676706276, 676761800, 676699178, 676768982, 676711132, 676703936,
676737880, 676765504, 676790974, 676764742, 676751492, 676788692, 676746828, 676704648, 676742626, 676697222, 676708404, 676738544, 676723570, 676721398, 676777802, 676707226, 676704216, 676723856, 676712436, 676795012, 676714516, 676725730, 676729086, 676774872, 676699166,
676747974, 676697326, 676699112, 676711028, 676760736, 676779690, 676767846, 676794132, 676766842, 676779924, 676715372, 676701860, 676772944, 676724184, 676711882, 676793582, 676769720, 676718488, 676737584, 676707662, 676791578, 676706412, 676787000, 676707620, 676737118,
676711160, 676756604, 676730496, 676708330, 676782454, 676759944, 676707304, 676715384, 676774880, 676774868, 676707418, 676717070, 676791694, 676752668, 676705898, 676759504, 676792186, 676700494, 676730634, 676748806, 676728152, 676741266, 676757784, 676735134, 676727672,
676701042, 676769028, 676744778, 676758388, 676702182, 676703146, 676785906, 676756632, 676702320, 676746538, 676702982, 676710854, 676732750, 676766056, 676697348, 676772608, 676773856, 676768596, 676779010, 676706246, 676706566, 676764680, 676793112, 676732200, 676764532,
676710572, 676716546, 676747168, 676790336, 676713594, 676722840, 676789136, 676704866, 676734264, 676750740, 676777728, 676789894, 676756616, 676722620, 676717130, 676746778, 676747672, 676773136, 676755752, 676782934, 676707706, 676755002, 676773206, 676704162, 676778632,
676791384, 676715534, 676735940, 676789858, 676785140, 676701606, 676696956, 676749116, 676791170, 676732292, 676737638, 676745082, 676714640, 676742612, 676747786, 676759742, 676785916, 676791592, 676722464, 676776746, 676726314, 676764116, 676717494, 676775114, 676709138,
676703342, 676766938, 676760048, 676700954, 676791278, 676775382, 676770316, 676771002, 676779528, 676701474, 676754060, 676762258, 676708922, 676733520, 676701494, 676721826, 676723988, 676772530, 676779626, 676765094, 676724598, 676785518, 676732952, 676738254, 676707298,
676742564, 676726584, 676766468, 676782628, 676744708, 676708070, 676711988, 676745608, 676727168, 676761038, 676759500, 676784016, 676711208, 676794974, 676747632, 676731338, 676712508, 676734418, 676792562, 676702292, 676729106, 676764784, 676778886, 676788142, 676700412,
676782792, 676761872, 676736950, 676710342, 676770256, 676716128, 676770818, 676707632, 676713916, 676702920, 676759464, 676743776, 676783180, 676784932, 676711816, 676756308, 676788826, 676768056, 676705940, 676704690, 676696352, 676720338, 676725230, 676758604, 676709026,
676735474, 676736688, 676735736, 676739704, 676707182, 676702142, 676780230, 676764546, 676773416, 676764364, 676708336, 676696390, 676741620, 676726502, 676766078, 676747628, 676703014, 676774912, 676740990, 676762856, 676706346, 676771622, 676735416, 676724400, 676755978,
676736218, 676718492, 676739942, 676754102, 676709556, 676761164, 676758704, 676779624, 676731478, 676729888, 676780498, 676710902, 676705586, 676704516, 676717554, 676768490, 676791916, 676724842, 676711986, 676711498, 676779320, 676750122, 676770742, 676778792, 676737582,
676792520, 676750434, 676771240, 676703350, 676779012, 676719158, 676707738, 676778074, 676700154, 676720186, 676739460, 676766724, 676759512, 676757960, 676742368, 676751816, 676773406, 676735244, 676770984, 676727892, 676789872, 676777606, 676739138, 676723876, 676774122,
676763526, 676779876, 676733362, 676724272, 676748054, 676749510, 676750354, 676717054, 676755010, 676730838, 676782862, 676791242, 676737552, 676758568, 676712652, 676740048, 676735634, 676704218, 676750592, 676768492, 676731754, 676758370, 676794498, 676762206, 676772636,
676762176, 676746274, 676787050, 676745866, 676719724, 676791692, 676767232, 676744706, 676730008, 676773912, 676704424, 676768392, 676713298, 676739454, 676718510, 676754026, 676736878, 676783762, 676786766, 676699542, 676713672, 676739842, 676783802, 676737220, 676719798,
676712774, 676742408, 676793628, 676709266, 676704346, 676723832, 676705760, 676745406, 676770208, 676756454, 676697284, 676742928, 676751532, 676698648, 676704622, 676704120, 676754606, 676741532, 676784680, 676708570, 676783292, 676764172, 676771606, 676771512, 676775654,
676774270, 676701502, 676778264, 676716288, 676790920, 676747684, 676779720, 676734158, 676719644, 676778524, 676791346, 676748470, 676717138, 676705116, 676777718, 676764734, 676733034, 676782764, 676698320, 676748064, 676700392, 676735942, 676744078, 676697544, 676736724,
676736290, 676738324, 676715624, 676747328, 676786740, 676759954, 676786738, 676788106, 676793700, 676794406, 676751292, 676744070, 676768188, 676749100, 676784610, 676708552, 676778434, 676708626, 676707680, 676790322, 676790836, 676709646, 676722592, 676735568, 676794458,
676729000, 676759646, 676769914, 676792342, 676777230, 676760482, 676754100, 676704314, 676717628, 676747842, 676745516, 676768886, 676712796, 676754214, 676761856, 676707414, 676759794, 676751134, 676738006, 676779334, 676771716, 676747580, 676780238, 676782558, 676713486,
676711226, 676731320, 676746812, 676768394, 676747942, 676726712, 676790556, 676738748, 676730596, 676756510, 676728134, 676723058, 676721678, 676718358, 676787366, 676709064, 676737786, 676711888, 676719978, 676722512, 676754114, 676772486, 676743374, 676776866, 676762230,
676761120, 676734400, 676769964, 676750552, 676790778, 676768418, 676762208, 676712672, 676756676, 676767158, 676728582, 676740368, 676701892
